Nicotinate and nicotinamide metabolism - Plesiomonas shigelloides
KEGG pathway pshi00760
Organism: Plesiomonas shigelloides (Prokaryotes > Bacteria > Enterobacteria > Plesiomonas)
The steps and any description are KEGG's general ones. This genome's genes are matched to them by orthology.
Only part of this genome's gene assignments is listed here.
Class: Metabolism > Metabolism of cofactors and vitamins

NAD biosynthesis, aspartate => quinolinate => NAD (module M00115, complete in this genome)
Step 1: L-Aspartate => Iminoaspartate. L-Aspartate + Oxygen <=> Iminoaspartate + Hydrogen peroxide (R00481, EC 1.4.3.16). Catalysed by L-aspartate oxidase: nadB (SAMEA2665130_2366).
Step 2: Iminoaspartate => Quinolinate. Quinolinate + 2 H2O + Orthophosphate <=> Iminoaspartate + Glycerone phosphate (R04292, EC 2.5.1.72). Catalysed by quinolinate synthase: nadA (SAMEA2665130_1345).
Step 3: Quinolinate => Nicotinate D-ribonucleotide. Nicotinate D-ribonucleotide + Diphosphate + CO2 <=> Quinolinate + 5-Phospho-alpha-D-ribose 1-diphosphate (R03348, EC 2.4.2.19). Catalysed by nicotinate-nucleotide pyrophosphorylase (carboxylating): nadC (SAMEA2665130_0408).
Step 4: Nicotinate D-ribonucleotide <=> Deamino-NAD+. ATP + Nicotinate D-ribonucleotide <=> Diphosphate + Deamino-NAD+ (R03005, EC 2.7.7.18). Catalysed by nicotinate-nucleotide adenylyltransferase: nadD (SAMEA2665130_2240).
Step 5: Deamino-NAD+ => NAD+. ATP + Deamino-NAD+ + L-Glutamine + H2O <=> AMP + Diphosphate + NAD+ + L-Glutamate (R00257, EC 6.3.5.1). Catalysed by NAD+ synthase (glutamine-hydrolysing): nadE (SAMEA2665130_0596).

Further reactions
- Succinate semialdehyde => Succinate. Succinate semialdehyde + NAD+ + H2O <=> Succinate + NADH + H+ (R00713, EC 1.2.1.16). Catalysed by succinate-semialdehyde dehydrogenase / glutarate-semialdehyde dehydrogenase: gabD (SAMEA2665130_0972).
- Succinate semialdehyde => Succinate. Succinate semialdehyde + NADP+ + H2O <=> Succinate + NADPH + H+ (R00714, EC 1.2.1.16, 1.2.1.79). Catalysed by succinate-semialdehyde dehydrogenase / glutarate-semialdehyde dehydrogenase: gabD.
- Nicotinate D-ribonucleotide <=> Nicotinate. Nicotinate D-ribonucleotide + Diphosphate + ADP + Orthophosphate <=> Nicotinate + 5-Phospho-alpha-D-ribose 1-diphosphate + ATP + H2O + H+ (R01724, EC 6.3.4.21). Catalysed by nicotinate phosphoribosyltransferase: pncB (SAMEA2665130_1947).
- Nicotinate D-ribonucleotide => Nicotinate D-ribonucleoside. Nicotinate D-ribonucleotide + H2O <=> Nicotinate D-ribonucleoside + Orthophosphate (R03346, EC 3.1.3.5). Catalysed by 5'-nucleotidase: nagD (SAMEA2665130_2218); 5'/3'-nucleotidase: surE (SAMEA2665130_2344); 5'-nucleotidase / UDP-sugar diphosphatase: ushA (SAMEA2665130_1013).
- Nicotinate D-ribonucleoside <=> Nicotinate. Nicotinate D-ribonucleoside + Orthophosphate <=> Nicotinate + alpha-D-Ribose 1-phosphate + H+ (R02295, EC 2.4.2.1). Catalysed by purine-nucleoside phosphorylase: deoD_1 (SAMEA2665130_0519), deoD_2 (SAMEA2665130_1275).
- Deamino-NAD+ => Nicotinate D-ribonucleotide. Deamino-NAD+ + H2O <=> AMP + Nicotinate D-ribonucleotide (R03004, EC 3.6.1.22, 3.6.1.9). Catalysed by NAD+ diphosphatase: nudC (SAMEA2665130_2783); nucleoside triphosphate diphosphatase: mazG (SAMEA2665130_2351).
- Nicotinamide => Nicotinate. Nicotinamide + H2O <=> Nicotinate + Ammonia (R01268, EC 3.5.1.19). Catalysed by nicotinamidase/pyrazinamidase: SAMEA2665130_2999.
- NAD+ => Nicotinamide D-ribonucleotide. NAD+ + H2O <=> AMP + Nicotinamide D-ribonucleotide (R00103, EC 3.6.1.22, 3.6.1.9). Catalysed by NAD+ diphosphatase: nudC; nucleoside triphosphate diphosphatase: mazG.
- Nicotinamide D-ribonucleotide <=> NAD+. ATP + Nicotinamide D-ribonucleotide <=> Diphosphate + NAD+ (R00137, EC 2.7.7.18). Catalysed by nicotinate-nucleotide adenylyltransferase: nadD.
- NAD+ => NADP+. ATP + NAD+ <=> ADP + NADP+ (R00104, EC 2.7.1.23). Catalysed by NAD+ kinase: ppnK (SAMEA2665130_2444).
- NAD+ <=> NADP+. NADPH + NAD+ <=> NADP+ + NADH (R00112, EC 1.6.1.1). Catalysed by NAD(P) transhydrogenase: sthA (SAMEA2665130_2830).
- NAD+ => Nicotinamide. NAD+ + Histone N6-acetyl-L-lysine + H2O <=> Nicotinamide + Histone-L-lysine + O-Acetyl-ADP-ribose + H+ (R10633, EC 2.3.1.286). Catalysed by NAD-dependent protein deacetylase/lipoamidase: cobB_1 (SAMEA2665130_1442), cobB_2 (SAMEA2665130_1705).
- NAD+ => Nicotinamide. NAD+ + Protein N6-acetyl-L-lysine + H2O <=> Nicotinamide + Protein lysine + O-Acetyl-ADP-ribose + H+ (R10634, EC 2.3.1.286). Catalysed by NAD-dependent protein deacetylase/lipoamidase: cobB_1, cobB_2.
- NAD+ <=> NADP+. NADPH + NAD+ + H+ <=> NADP+ + NADH + H+ (R13176, EC 7.1.1.1). Catalysed by proton-translocating NAD(P)+ transhydrogenase subunit alpha: pntA (SAMEA2665130_1950); proton-translocating NAD(P)+ transhydrogenase subunit beta: pntB (SAMEA2665130_1949).
- Nicotinamide D-ribonucleotide => Nicotinate D-ribonucleotide. Nicotinamide D-ribonucleotide + H2O <=> Nicotinate D-ribonucleotide + Ammonia (R02322, EC 3.5.1.42). Catalysed by nicotinamide-nucleotide amidase: ygaD (SAMEA2665130_2338).
- Nicotinamide D-ribonucleotide => Nicotinamide-beta-riboside. Nicotinamide D-ribonucleotide + H2O <=> Nicotinamide-beta-riboside + Orthophosphate (R02323, EC 3.1.3.5). Catalysed by 5'-nucleotidase: nagD; 5'/3'-nucleotidase: surE; 5'-nucleotidase / UDP-sugar diphosphatase: ushA.
- Nicotinamide-beta-riboside <=> Nicotinamide. Nicotinamide-beta-riboside + Orthophosphate <=> Nicotinamide + alpha-D-Ribose 1-phosphate (R02294, EC 2.4.2.1). Catalysed by purine-nucleoside phosphorylase: deoD_1, deoD_2.

Modules complete in this genome
- NAD biosynthesis, aspartate => quinolinate => NAD (M00115)
